L-tryptophan biosynthesis in Candidatus Sedimenticola endophacoides

Class: Amino-acid biosynthesis. Proteins placed by automatic annotation (unreviewed entries).

Sub-pathway: L-tryptophan from chorismate
Step 1 of 5: anthranilate synthase (EC 4.1.3.27). Genes: trpE (B0D84_01605, A0A657PV62)
  chorismate + L-glutamine = anthranilate + pyruvate + L-glutamate + H(+) [RHEA:21732]
Step 2 of 5: anthranilate phosphoribosyltransferase (EC 2.4.2.18). Genes: trpD (B0D84_03980, A0A657PNM2)
  N-(5-phospho-beta-D-ribosyl)anthranilate + diphosphate = 5-phospho-alpha-D-ribose 1-diphosphate + anthranilate [RHEA:11768]
